Organism: Mus musculus
Source: Rat Genome Database disease ontology annotations
Evidence codes: ISO sequence orthology

Genes annotated directly (1):
- Plekhg5 (pleckstrin homology and RhoGEF domain containing G5): ISO from ClinVar

Disease: Spinal Muscular Atrophy, Facioscapulohumeral Type
Identifier: DOID:9004930
Synonyms: FSHSMA
Parent terms: is a spinal muscular atrophy
